A KEGG organism pathway
Organism: Oryzias latipes (Japanese medaka) (Eukaryotes > Animals > Fishes > other Teleostei)
Genes are placed on KEGG's reference pathway by orthology. The organism may not use every step.

Reactions:
  OPC8-CoA => trans-2-Enoyl-OPC8-CoA. OPC8-CoA + FAD <=> trans-2-Enoyl-OPC8-CoA + FADH2 (R07888, EC 1.3.3.6). Catalysed by acyl-CoA oxidase: 101168603, 101174354, 101168276, 101168027, 101161122, acox1 (101166187).
  3-Oxo-OPC8-CoA => OPC6-CoA. OPC6-CoA + Acetyl-CoA <=> CoA + 3-Oxo-OPC8-CoA (R07891, EC 2.3.1.16). Catalysed by acetyl-CoA acyltransferase 1: acaa1 (101173322).
  OPC6-CoA => trans-2-Enoyl-OPC6-CoA. OPC6-CoA + FAD <=> trans-2-Enoyl-OPC6-CoA + FADH2 (R07892, EC 1.3.3.6). Catalysed by acyl-CoA oxidase: 101168603, 101174354, 101168276, 101168027, 101161122, acox1.
  3-Oxo-OPC6-CoA => OPC4-CoA. OPC4-CoA + Acetyl-CoA <=> CoA + 3-Oxo-OPC6-CoA (R07895, EC 2.3.1.16). Catalysed by acetyl-CoA acyltransferase 1: acaa1.
  OPC4-CoA => trans-2-Enoyl-OPC4-CoA. OPC4-CoA + FAD <=> trans-2-Enoyl-OPC4-CoA + FADH2 (R07896, EC 1.3.3.6). Catalysed by acyl-CoA oxidase: 101168603, 101174354, 101168276, 101168027, 101161122, acox1.
  3-Oxo-OPC4-CoA => (+)-7-Isojasmonic acid CoA. (+)-7-Isojasmonic acid CoA + Acetyl-CoA <=> CoA + 3-Oxo-OPC4-CoA (R07899, EC 2.3.1.16). Catalysed by acetyl-CoA acyltransferase 1: acaa1.
  (9Z,12Z,15Z)-Octadecatrienoic acid => Stearidonic acid. (9Z,12Z,15Z)-Octadecatrienoic acid + Reduced acceptor + Oxygen <=> Stearidonic acid + Acceptor + 2 H2O (R07861, EC 1.14.19.-). Catalysed by acyl-CoA 6-desaturase (Delta-6 desaturase): 101156571, 101156814, fads2 (101156321).
  Phosphatidylcholine => (9Z,12Z,15Z)-Octadecatrienoic acid. Phosphatidylcholine + H2O <=> 1-Acyl-sn-glycero-3-phosphocholine + (9Z,12Z,15Z)-Octadecatrienoic acid (R07859, EC 3.1.1.4). Catalysed by secretory phospholipase A2: 101175621, 101173712, pla2g10 (101170929), pla2g1b (101155667), pla2g12a (101156220), proca1 (101162698), pla2g12b (101162393), pla2g3 (105355175); phospholipase B1, membrane-associated: plb1 (101164444), 105357244; cytosolic phospholipase A2: pla2g4ab (101172400), pla2g4c (101156151); calcium-independent phospholipase A2: pla2g6 (101160628); HRAS-like suppressor 3: 101157546, 101173355, 101169090, plaat1l (101168683).
  Phosphatidylcholine => (9Z,12Z,15Z)-Octadecatrienoic acid. Phosphatidylcholine + H2O <=> 2-Acyl-sn-glycero-3-phosphocholine + (9Z,12Z,15Z)-Octadecatrienoic acid (R07860, EC 3.1.1.32). Catalysed by HRAS-like suppressor 3: 101157546, 101173355, 101169090, plaat1l.

Compounds on the reference map, across all species:
Phosphatidylcholine; (9S,13S,15Z)-12-Oxophyto-10,15-dienoate; (9Z,15Z)-(13S)-12,13-Epoxyoctadeca-9,11,15-trienoic acid; (9S,13S,15Z)-12-Oxo-10,11-dihydrophyto-15-enoate; 13(S)-HPOT; (9Z,12Z,15Z)-Octadecatrienoic acid; (-)-Jasmonic acid; 3-Hexenol; Methyl jasmonate; Stearidonic acid; Traumatic acid; Traumatin; 3-Hexenal; 12-Oxo-9(Z)-dodecenoic acid; 13(S)-HOT; (+)-7-Isojasmonic acid; (+)-7-Isomethyljasmonate; Etherolenic acid; Colnelenic acid; 9(S)-HPOT; 9-Oxononanoic acid; 3,6-Nonadienal; 9,10-EOT; 10-OPDA; 9(S)-HOT; OPC8-CoA; trans-2-Enoyl-OPC8-CoA; 3-Oxo-OPC8-CoA; OPC6-CoA; trans-2-Enoyl-OPC6-CoA; 3-Oxo-OPC6-CoA; OPC4-CoA; trans-2-Enoyl-OPC4-CoA; 3-Oxo-OPC4-CoA; (+)-7-Isojasmonic acid CoA; 2(R)-HPOT; 2(R)-HOT; Heptadecatrienal; Norlinolenic acid; Volicitin; 17-Hydroxylinolenic acid; (3Z)-Hex-3-en-1-yl acetate; 9-Hydroxy-12-oxo-10(E),15(Z)-octadecadienoic acid; 9-Hydroxy-12-oxo-15(Z)-octadecenoic acid

Name of this pathway: alpha-Linolenic acid metabolism - Oryzias latipes (Japanese medaka)
KEGG pathway ola00592
Class: Metabolism > Lipid metabolism
